Organism: Marchantia polymorpha
Source: MapMan bin assignment (PLAZA 5.0)

Biosynthesis (8):
Mapoly0010s0003, Mapoly0010s0005, Mapoly0015s0088, Mapoly0021s0020, Mapoly0021s0022, Mapoly0021s0023, Mapoly0065s0098, Mapoly0075s0004

Modification and degradation (4):
Mapoly0110s0019, Mapoly0063s0091, Mapoly0110s0017, Mapoly0013s0159

MapMan bin: Cell wall organisation > hemicellulose > heteromannan
Identifier: 21.2.3
Parent bin: Cell wall organisation > hemicellulose
Child terms with annotated genes: Cell wall organisation > hemicellulose > heteromannan > biosynthesis (8); Cell wall organisation > hemicellulose > heteromannan > modification and degradation (4)
